XMP biosynthesis via de novo pathway in Xanthomonas hyacinthi

Class: Purine metabolism. Proteins placed by automatic annotation (unreviewed entries).

Sub-pathway: XMP from IMP
Step 1 of 1: IMP dehydrogenase (EC 1.1.1.205). Genes: guaB (XhyaCFBP1156_14925, A0A2S7ETU8)
  IMP + NAD(+) + H2O = XMP + NADH + H(+) [RHEA:11708]
